Chorismate biosynthesis in Pseudoselenomonas ruminis

Class: Metabolic intermediate biosynthesis. Proteins placed by automatic annotation (unreviewed entries).

Sub-pathway: chorismate from D-erythrose 4-phosphate and phosphoenolpyruvate
Step 2 of 7: 3-dehydroquinate synthase (EC 4.2.3.4). Genes: aroB (FZ040_13040, A0A5D6VYW6)
  7-phospho-2-dehydro-3-deoxy-D-arabino-heptonate = 3-dehydroquinate + phosphate [RHEA:21968]
Step 3 of 7: 3-dehydroquinate dehydratase (EC 4.2.1.10). Genes: aroQ (FZ040_01440, A0A5D6W8B8)
  3-dehydroquinate = 3-dehydroshikimate + H2O [RHEA:21096]
Step 4 of 7: shikimate dehydrogenase (NADP(+)) (EC 1.1.1.25). Genes: aroE (FZ040_01115, A0A5D6W9S0)
  shikimate + NADP(+) = 3-dehydroshikimate + NADPH + H(+) [RHEA:17737]
Step 5 of 7: shikimate kinase (EC 2.7.1.71). Genes: aroK (FZ040_13045, A0A5D6VVP5)
  shikimate + ATP = 3-phosphoshikimate + ADP + H(+) [RHEA:13121]
Step 6 of 7: 3-phosphoshikimate 1-carboxyvinyltransferase (EC 2.5.1.19). Genes: aroA (FZ040_02730, A0A5D6W912)
  3-phosphoshikimate + phosphoenolpyruvate = 5-O-(1-carboxyvinyl)-3-phosphoshikimate + phosphate [RHEA:21256]
Step 7 of 7: chorismate synthase (EC 4.2.3.5). Genes: aroC (FZ040_13050, A0A5D6VWB9)
  5-O-(1-carboxyvinyl)-3-phosphoshikimate = chorismate + phosphate [RHEA:21020]
